Acetyl-CoA biosynthesis in Metapseudomonas resinovorans NBRC 106553

Class: Metabolic intermediate biosynthesis. Proteins placed by automatic annotation (unreviewed entries).

Sub-pathway: acetyl-CoA from acetate
Step 1 of 2: acetate kinase (EC 2.7.2.1). Genes: ackA (PCA10_47770, S6BMS6)
  acetate + ATP = acetyl phosphate + ADP [RHEA:11352]
Step 2 of 2: phosphate acetyltransferase (EC 2.3.1.8). Genes: PCA10_47780 (S6ANH6)
  acetyl-CoA + phosphate = acetyl phosphate + CoA [RHEA:19521]
